Pathway: Pyrimidine metabolism - Paragemmobacter aquarius
KEGG pathway geh00240
Organism: Paragemmobacter aquarius (Prokaryotes > Bacteria > Alphaproteobacteria > Paragemmobacter)
The steps and any description are KEGG's general ones. This genome's genes are matched to them by orthology.
Class: Metabolism > Nucleotide metabolism

Pyrimidine degradation, uracil => beta-alanine, thymine => 3-aminoisobutanoate (module M00046, complete in this genome):
1) Uracil <=> 5,6-Dihydrouracil. 5,6-Dihydrouracil + NAD+ <=> Uracil + NADH + H+ (R00977, EC 1.3.1.1). Catalysed by dihydropyrimidine dehydrogenase (NAD+) subunit PreT: HYN69_10150; dihydropyrimidine dehydrogenase (NAD+) subunit PreA: HYN69_10140.
2) 5,6-Dihydrouracil <=> 3-Ureidopropionate. 5,6-Dihydrouracil + H2O <=> 3-Ureidopropionate (R02269, EC 3.5.2.2). Catalysed by dihydropyrimidinase: hydA (HYN69_09965).
3) 3-Ureidopropionate => beta-Alanine. 3-Ureidopropionate + H2O <=> beta-Alanine + CO2 + Ammonia (R00905, EC 3.5.1.6). Catalysed by beta-ureidopropionase / N-carbamoyl-L-amino-acid hydrolase: HYN69_09970.
4) New starting compound: Thymine <=> (R)-5,6-Dihydrothymine. (R)-5,6-Dihydrothymine + NAD+ <=> Thymine + NADH + H+ (R11026, EC 1.3.1.1). Catalysed by dihydropyrimidine dehydrogenase (NAD+) subunit PreT: HYN69_10150; dihydropyrimidine dehydrogenase (NAD+) subunit PreA: HYN69_10140.
5) (R)-5,6-Dihydrothymine <=> (R)-3-Ureidoisobutyrate. (R)-5,6-Dihydrothymine + H2O <=> (R)-3-Ureidoisobutyrate (R03055, EC 3.5.2.2). Catalysed by dihydropyrimidinase: hydA.
6) (R)-3-Ureidoisobutyrate => (R)-3-Amino-2-methylpropanoate. (R)-3-Ureidoisobutyrate + H2O <=> (R)-3-Amino-2-methylpropanoate + CO2 + Ammonia (R04666, EC 3.5.1.6). Catalysed by beta-ureidopropionase / N-carbamoyl-L-amino-acid hydrolase: HYN69_09970.

Pyrimidine ribonucleotide biosynthesis, UMP => UDP/UTP,CDP/CTP (module M00052, complete in this genome):
1) UMP <=> UDP. ATP + UMP <=> ADP + UDP (R00158, EC 2.7.4.22). Catalysed by uridylate kinase: HYN69_09465.
2) UDP <=> UTP. ATP + UDP <=> ADP + UTP (R00156, EC 2.7.4.6). Catalysed by nucleoside-diphosphate kinase: HYN69_08940.
3) UTP => CTP. ATP + UTP + Ammonia <=> ADP + Orthophosphate + CTP (R00571, EC 6.3.4.2). Catalysed by CTP synthase: HYN69_03855. Alternatively: ATP + UTP + L-Glutamine + H2O <=> ADP + Orthophosphate + CTP + L-Glutamate (R00573, EC 6.3.4.2). Catalysed by CTP synthase: HYN69_03855.
4) CTP <=> CDP. ATP + CDP <=> ADP + CTP (R00570, EC 2.7.4.6). Catalysed by nucleoside-diphosphate kinase: HYN69_08940.

De novo pyrimidine biosynthesis, glutamine (+ PRPP) => UMP (module M00051, partly present):
1) L-Glutamine => Carbamoyl phosphate. 2 ATP + L-Glutamine + HCO3- + H2O <=> 2 ADP + Orthophosphate + L-Glutamate + Carbamoyl phosphate (R00575, EC 6.3.5.5). Catalysed by carbamoyl-phosphate synthase large subunit: HYN69_12885; carbamoyl-phosphate synthase small subunit: HYN69_11325.
2) Carbamoyl phosphate => N-Carbamoyl-L-aspartate. Carbamoyl phosphate + L-Aspartate <=> Orthophosphate + N-Carbamoyl-L-aspartate (R01397, EC 2.1.3.2). Catalysed by aspartate carbamoyltransferase catalytic subunit: pyrB (HYN69_02625).
3) N-Carbamoyl-L-aspartate <=> (S)-Dihydroorotate. (S)-Dihydroorotate + H2O <=> N-Carbamoyl-L-aspartate (R01993, EC 3.5.2.3). Catalysed by dihydroorotase: HYN69_09645, HYN69_02610.
4) (S)-Dihydroorotate <=> Orotate. (S)-Dihydroorotate + Quinone <=> Orotate + Hydroquinone (R01868, EC 1.3.5.2). Catalysed by dihydroorotate dehydrogenase: HYN69_12795.
5) Orotate + 5-Phospho-alpha-D-ribose 1-diphosphate <=> Orotidine 5'-phosphate. Orotidine 5'-phosphate + Diphosphate <=> Orotate + 5-Phospho-alpha-D-ribose 1-diphosphate (R01870, EC 2.4.2.10). Catalysed by orotate phosphoribosyltransferase: HYN69_09650.
6) Orotidine 5'-phosphate => UMP. Orotidine 5'-phosphate <=> UMP + CO2 (R00965, EC 4.1.1.23). Catalysed by orotidine-5'-phosphate decarboxylase: HYN69_00290.

Pyrimidine deoxyribonucleotide biosynthesis, UDP => dTTP (module M00938, partly present):
1) UDP => dUDP. dUDP + Thioredoxin disulfide + H2O <=> Thioredoxin + UDP (R02018, EC 1.17.4.1). Catalysed by ribonucleoside-diphosphate reductase alpha chain: HYN69_00685, HYN69_10780.
2) dUDP <=> dUTP. ATP + dUDP <=> ADP + dUTP (R02331, EC 2.7.4.6). Catalysed by nucleoside-diphosphate kinase: HYN69_08940.
3) dUTP => dUMP. dUTP + H2O <=> dUMP + Diphosphate (R02100, EC 3.6.1.23). Catalysed by dUTP diphosphatase: HYN69_15695.
4) dUMP => dTMP. dUMP + 5,10-Methylenetetrahydrofolate <=> Dihydrofolate + dTMP (R02101, EC 2.1.1.45). Catalysed by thymidylate synthase: HYN69_03710.
5) dTMP => dTDP. ATP + dTMP <=> ADP + dTDP (R02094, EC 2.7.4.9). Catalysed by dTMP kinase: tmk (HYN69_11240).
6) dTDP <=> dTTP. ATP + dTDP <=> ADP + dTTP (R02093, EC 2.7.4.6). Catalysed by nucleoside-diphosphate kinase: HYN69_08940.

Deoxyribonucleotide biosynthesis, ADP/GDP/CDP/UDP => dATP/dGTP/dCTP/dUTP (module M00053, partly present):
1) ADP => dADP. dADP + Thioredoxin disulfide + H2O <=> Thioredoxin + ADP (R02017, EC 1.17.4.1). Catalysed by ribonucleoside-diphosphate reductase alpha chain: HYN69_00685, HYN69_10780.
2) dADP => dATP. ATP + dADP <=> ADP + dATP (R01137, EC 2.7.4.6). Catalysed by nucleoside-diphosphate kinase: HYN69_08940.
3) New starting compound: GDP => dGDP. dGDP + Thioredoxin disulfide + H2O <=> GDP + Thioredoxin (R02019, EC 1.17.4.1). Catalysed by ribonucleoside-diphosphate reductase alpha chain: HYN69_00685, HYN69_10780.
4) dGDP => dGTP. ATP + dGDP <=> ADP + dGTP (R01857, EC 2.7.4.6). Catalysed by nucleoside-diphosphate kinase: HYN69_08940.
5) New starting compound: CDP => dCDP. dCDP + Thioredoxin disulfide + H2O <=> Thioredoxin + CDP (R02024, EC 1.17.4.1). Catalysed by ribonucleoside-diphosphate reductase alpha chain: HYN69_00685, HYN69_10780.
6) dCDP <=> dCTP. ATP + dCDP <=> ADP + dCTP (R02326, EC 2.7.4.6). Catalysed by nucleoside-diphosphate kinase: HYN69_08940.
7) New starting compound: UDP => dUDP. Reaction R02018 (HYN69_00685, HYN69_10780), as in step 1 of module M00938.
8) dUDP <=> dUTP. Reaction R02331 (HYN69_08940), as in step 2 of module M00938.

Further reactions:
  Uracil => UMP. UMP + Diphosphate <=> Uracil + 5-Phospho-alpha-D-ribose 1-diphosphate (R00966, EC 2.4.2.9). Catalysed by uracil phosphoribosyltransferase: HYN69_13335.
  UMP => Uridine. UMP + H2O <=> Uridine + Orthophosphate (R00963, EC 3.1.3.5). Catalysed by 5'/3'-nucleotidase: HYN69_05965.
  Uracil <=> Pseudouridine 5'-phosphate. Uracil + D-Ribose 5-phosphate <=> Pseudouridine 5'-phosphate + H2O (R01055, EC 4.2.1.70). Catalysed by pseudouridylate synthase: HYN69_08170.
  dUMP => dUDP. ATP + dUMP <=> ADP + dUDP (R02098, EC 2.7.4.9). Catalysed by dTMP kinase: tmk.
  dUMP => Deoxyuridine. dUMP + H2O <=> Deoxyuridine + Orthophosphate (R02102, EC 3.1.3.5, 3.1.3.89). Catalysed by 5'/3'-nucleotidase: HYN69_05965; 5'-nucleotidase: HYN69_17375.
  Deoxyuridine => dUMP. ATP + Deoxyuridine <=> ADP + dUMP (R02099, EC 2.7.1.21). Catalysed by thymidine kinase: HYN69_12905.
  Deoxyuridine <=> Uracil. Deoxyuridine + Orthophosphate <=> Uracil + 2-Deoxy-D-ribose 1-phosphate (R02484, EC 2.4.2.4). Catalysed by thymidine phosphorylase: HYN69_13350.
  dTMP => Thymidine. dTMP + H2O <=> Thymidine + Orthophosphate (R01569, EC 3.1.3.5, 3.1.3.89). Catalysed by 5'/3'-nucleotidase: HYN69_05965; 5'-nucleotidase: HYN69_17375.
  Thymidine => dTMP. ATP + Thymidine <=> ADP + dTMP (R01567, EC 2.7.1.21). Catalysed by thymidine kinase: HYN69_12905.
  Thymidine <=> Thymine + 2-Deoxy-D-ribose 1-phosphate. Thymidine + Orthophosphate <=> Thymine + 2-Deoxy-D-ribose 1-phosphate (R01570, EC 2.4.2.4). Catalysed by thymidine phosphorylase: HYN69_13350.
  dTTP => dTMP. dTTP + H2O <=> dTMP + Diphosphate (R11323, EC 3.6.1.9, 3.6.1.-). Catalysed by nucleoside triphosphate diphosphatase: HYN69_09035; nucleoside triphosphate pyrophosphatase: HYN69_17445.
  UTP => UMP. UTP + H2O <=> UMP + Diphosphate (R00662, EC 3.6.1.9, 3.6.1.-). Catalysed by nucleoside triphosphate diphosphatase: HYN69_09035; nucleoside triphosphate pyrophosphatase: HYN69_17445.
  CTP => CMP. CTP + H2O <=> CMP + Diphosphate (R00515, EC 3.6.1.9, 3.6.1.-). Catalysed by nucleoside triphosphate diphosphatase: HYN69_09035; nucleoside triphosphate pyrophosphatase: HYN69_17445.
  Cytosine => Uracil. Cytosine + H2O <=> Uracil + Ammonia (R00974, EC 3.5.4.1). Catalysed by cytosine/creatinine deaminase: HYN69_18240.
  CMP => Cytidine. CMP + H2O <=> Cytidine + Orthophosphate (R00511, EC 3.1.3.5). Catalysed by 5'/3'-nucleotidase: HYN69_05965.
  CMP <=> CDP. ATP + CMP <=> ADP + CDP (R00512, EC 2.7.4.25). Catalysed by CMP/dCMP kinase: HYN69_03110.
  dCMP => Deoxycytidine. dCMP + H2O <=> Deoxycytidine + Orthophosphate (R01664, EC 3.1.3.5, 3.1.3.89). Catalysed by 5'/3'-nucleotidase: HYN69_05965; 5'-nucleotidase: HYN69_17375.
  dCMP <=> dCDP. ATP + dCMP <=> ADP + dCDP (R01665, EC 2.7.4.25). Catalysed by CMP/dCMP kinase: HYN69_03110.
  2'-Deoxy-5-hydroxymethylcytidine-5'-diphosphate => 2'-Deoxy-5-hydroxymethylcytidine-5'-triphosphate. 2'-Deoxy-5-hydroxymethylcytidine-5'-diphosphate + ATP <=> 2'-Deoxy-5-hydroxymethylcytidine-5'-triphosphate + ADP (R00139, EC 2.7.4.6). Catalysed by nucleoside-diphosphate kinase: HYN69_08940.
  Deoxycytidine => Deoxyuridine. Deoxycytidine + H2O <=> Deoxyuridine + Ammonia (R02485, EC 3.5.4.5). Catalysed by cytidine deaminase: HYN69_13355.
  dCTP => dUTP. dCTP + H2O <=> dUTP + Ammonia (R02325, EC 3.5.4.13). Catalysed by dCTP deaminase: HYN69_07945.
  Cytidine => Uridine. Cytidine + H2O <=> Uridine + Ammonia (R01878, EC 3.5.4.5). Catalysed by cytidine deaminase: HYN69_13355.
  5-Methylcytosine => Thymine. 5-Methylcytosine + H2O <=> Thymine + Ammonia (R01411, EC 3.5.4.1). Catalysed by cytosine/creatinine deaminase: HYN69_18240.
  2',3'-Cyclic UMP => 3'-UMP. 2',3'-Cyclic UMP + H2O <=> 3'-UMP (R03538, EC 3.1.4.16). Catalysed by 2',3'-cyclic-nucleotide 2'-phosphodiesterase / 3'-nucleotidase: HYN69_14735; 2',3'-cyclic-nucleotide 2'-phosphodiesterase: HYN69_03365.
  3'-UMP => Uridine. 3'-UMP + H2O <=> Uridine + Orthophosphate (R01877, EC 3.1.3.6). Catalysed by 2',3'-cyclic-nucleotide 2'-phosphodiesterase / 3'-nucleotidase: HYN69_14735; 5'/3'-nucleotidase: HYN69_05965.
  2',3'-Cyclic CMP => 3'-CMP. 2',3'-Cyclic CMP + H2O <=> 3'-CMP (R03929, EC 3.1.4.16). Catalysed by 2',3'-cyclic-nucleotide 2'-phosphodiesterase / 3'-nucleotidase: HYN69_14735; 2',3'-cyclic-nucleotide 2'-phosphodiesterase: HYN69_03365.
  3'-CMP => Cytidine. 3'-CMP + H2O <=> Cytidine + Orthophosphate (R02370, EC 3.1.3.6). Catalysed by 2',3'-cyclic-nucleotide 2'-phosphodiesterase / 3'-nucleotidase: HYN69_14735; 5'/3'-nucleotidase: HYN69_05965.

Modules complete in this genome:
  Pyrimidine degradation, uracil => beta-alanine, thymine => 3-aminoisobutanoate (M00046)
  Pyrimidine ribonucleotide biosynthesis, UMP => UDP/UTP,CDP/CTP (M00052)
